Scf00034.g4134 targets
Utricularia gibba, PlantRegMap

Method: promoter motif matches that lie in conserved elements or pass the FunTFBS conservation filter

Targets with a functional binding site (FunTFBS) (9):
Scf00257.g13947, Scf00420.g17375, Scf00420.g17376, Scf00161.g11084, Scf00421.g17383, Scf00197.g12224, Scf00202.g12398, Scf00161.g11083, Scf00257.g13948

Targets with a motif in a conserved element (90):
Scf00001.g286 Scf00002.g516 Scf00004.g825 Scf00005.g990 Scf00006.g1106 Scf00007.g1278 Scf00008.g1459 Scf00010.g1644 Scf00012.g1907 Scf00015.g2167 Scf00015.g2217 Scf00018.g2539 Scf00022.g3004 Scf00025.g3302 Scf00026.g3411 Scf00027.g3518 Scf00028.g3624 Scf00043.g4925 Scf00052.g5584 Scf00058.g6019 Scf00061.g6239 Scf00066.g6576 Scf00072.g6880 Scf00074.g6988 Scf00080.g7336
Scf00091.g7966 Scf00099.g8405 Scf00105.g8733 Scf00105.g8746 Scf00109.g8903 Scf00111.g8988 Scf00114.g9140 Scf00118.g9341 Scf00121.g9472 Scf00121.g9473 Scf00122.g9543 Scf00124.g9647 Scf00128.g9809 Scf00128.g9810 Scf00130.g9918 Scf00138.g10193 Scf00141.g10325 Scf00142.g10335 Scf00142.g10346 Scf00155.g10821 Scf00161.g11066 Scf00166.g11273 Scf00169.g11380 Scf00170.g11409 Scf00185.g11833
Scf00195.g12157 Scf00197.g12230 Scf00197.g12232 Scf00207.g12584 Scf00208.g12596 Scf00220.g12989 Scf00236.g13452 Scf00242.g13595 Scf00286.g14687 Scf00290.g14767 Scf00319.g15395 Scf00343.g15880 Scf00354.g16137 Scf00380.g16637 Scf00427.g17477 Scf00441.g17726 Scf00444.g17794 Scf00457.g18007 Scf00459.g18046 Scf00459.g18047 Scf00533.g19117 Scf00566.g19533 Scf00597.g19904 Scf00609.g20057 Scf00627.g20218
Scf00627.g20219 Scf00633.g20284 Scf00634.g20291 Scf00658.g20554 Scf00660.g20563 Scf00681.g20760 Scf00698.g20921 Scf00706.g20997 Scf00754.g21442 Scf00776.g21659 Scf00778.g21670 Scf00844.g22196 Scf00909.g22651 Scf00930.g22781 Scf01143.g23915
